A KEGG organism pathway
Organism: Pedobacter paludisoli MW01-1-1 (Prokaryotes > Bacteria > Bacteroidota > Sphingobacteriales)
Projected from a reference pathway through KEGG orthologs, so not all of it need apply to this organism.
Only part of this genome's gene assignments is listed here.

Reactions
L-Glutamate => L-Glutamyl-tRNA(Glu). tRNA(Glu) + L-Glutamate + ATP <=> L-Glutamyl-tRNA(Glu) + Diphosphate + AMP (R05578, EC 6.1.1.17). Catalysed by glutamyl-tRNA synthetase: gltX (ACJVDK_14025).
L-Glutamyl-tRNA(Glu) => (S)-4-Amino-5-oxopentanoate. L-Glutamyl-tRNA(Glu) + NADPH + H+ <=> (S)-4-Amino-5-oxopentanoate + tRNA(Glu) + NADP+ (R04109, EC 1.2.1.70). Catalysed by glutamyl-tRNA reductase: hemA (ACJVDK_17685).
Uroporphyrinogen III => Coproporphyrinogen III. Uroporphyrinogen III <=> Coproporphyrinogen III + 4 CO2 (R03197, EC 4.1.1.37). Catalysed by uroporphyrinogen decarboxylase: hemE (ACJVDK_17720).
Uroporphyrinogen I => Coproporphyrinogen I. Uroporphyrinogen I <=> Coproporphyrinogen I + 4 CO2 (R04972, EC 4.1.1.37). Catalysed by uroporphyrinogen decarboxylase: hemE.

The pathway described above: Porphyrin metabolism - Pedobacter paludisoli MW01-1-1
KEGG pathway pedm00860
Class: Metabolism > Metabolism of cofactors and vitamins

Porphyrins are a group of chemical compounds with the backbone ring structure consisting of four linked pyrrole units. Metal complexes of porphyrins, as well as those of corrinoids with the one-carbon shorter ring structure, play important biological roles. They include iron-containing heme, magnesium-containing chlorophyll, nickel-containing coenzyme F430 and cobalt-containing cobamide (such as vitamin B12 coenzyme) as shown in this map.
